FMN biosynthesis in Pongo abelii

Class: Cofactor biosynthesis. Proteins placed by automatic annotation (unreviewed entries).

Sub-pathway: FMN from riboflavin (ATP route)
Step 1 of 1: riboflavin kinase (EC 2.7.1.26). Genes: RFK (H2PSF4)
  riboflavin + ATP = FMN + ADP + H(+) [RHEA:14357]
